A KEGG organism pathway
Organism: Aeromonas encheleia (Prokaryotes > Bacteria > other Gammaproteobacteria > Aeromonas)
Derived from the reference map by orthology, which does not show that the pathway is active here.

[Reaction sequence 1]
1. L-Glutamate => L-Glutamyl 5-phosphate. ATP + L-Glutamate <=> ADP + L-Glutamyl 5-phosphate (R00239, EC 2.7.2.11). Catalysed by glutamate 5-kinase: proB (NCTC12917_00915).
2. L-Glutamyl 5-phosphate => L-Glutamate 5-semialdehyde. L-Glutamate 5-semialdehyde + Orthophosphate + NADP+ <=> L-Glutamyl 5-phosphate + NADPH + H+ (R03313, EC 1.2.1.41). Catalysed by glutamate-5-semialdehyde dehydrogenase: proA (NCTC12917_00916).
3. L-Glutamate 5-semialdehyde <=> (S)-1-Pyrroline-5-carboxylate. L-Glutamate 5-semialdehyde <=> (S)-1-Pyrroline-5-carboxylate + H2O (R03314). Non-enzymatic.
4. (S)-1-Pyrroline-5-carboxylate <=> L-Proline. L-Proline + NADP+ <=> (S)-1-Pyrroline-5-carboxylate + NADPH + H+ (R01251, EC 1.5.1.2). Catalysed by pyrroline-5-carboxylate reductase: proC (NCTC12917_00571).

[Reaction sequence 2]
1. L-Proline => (S)-1-Pyrroline-5-carboxylate. L-Proline + Quinone <=> (S)-1-Pyrroline-5-carboxylate + Hydroquinone (R01253, EC 1.5.5.2). Catalysed by RHH-type transcriptional regulator, proline utilization regulon repressor / proline dehydrogenase / delta 1-pyrroline-5-carboxylate dehydrogenase: putA (NCTC12917_03360).
2. (S)-1-Pyrroline-5-carboxylate <=> L-Glutamate 5-semialdehyde. L-Glutamate 5-semialdehyde <=> (S)-1-Pyrroline-5-carboxylate + H2O (R03314). Non-enzymatic.
3. L-Glutamate 5-semialdehyde => L-Glutamate. L-Glutamate 5-semialdehyde + NADP+ + H2O <=> L-Glutamate + NADPH + H+ (R13148, EC 1.2.1.88). Catalysed by RHH-type transcriptional regulator, proline utilization regulon repressor / proline dehydrogenase / delta 1-pyrroline-5-carboxylate dehydrogenase: putA.

[Reaction sequence 3 (genes listed for only part of it)]
1. L-Arginine => N2-Succinyl-L-arginine. Succinyl-CoA + L-Arginine <=> CoA + N2-Succinyl-L-arginine (R00832, EC 2.3.1.109). Catalysed by arginine N-succinyltransferase: astA (NCTC12917_01140).
2. N2-Succinyl-L-arginine => N2-Succinyl-L-ornithine. N2-Succinyl-L-arginine + 2 H2O <=> N2-Succinyl-L-ornithine + CO2 + 2 Ammonia (R04189, EC 3.5.3.23). Catalysed by succinylarginine dihydrolase: astB (NCTC12917_01209).
3. N2-Succinyl-L-ornithine => N-Succinyl-L-glutamate 5-semialdehyde. Reaction R04217. No gene is listed for this step.
4. N-Succinyl-L-glutamate 5-semialdehyde => N-Succinyl-L-glutamate. N-Succinyl-L-glutamate 5-semialdehyde + NAD+ + H2O <=> N-Succinyl-L-glutamate + NADH + H+ (R05049, EC 1.2.1.71). Catalysed by succinylglutamic semialdehyde dehydrogenase: astD_1 (NCTC12917_01141).
5. N-Succinyl-L-glutamate => L-Glutamate. N-Succinyl-L-glutamate + H2O <=> L-Glutamate + Succinate (R00411, EC 3.5.1.96). Catalysed by succinylglutamate desuccinylase: astE (NCTC12917_02803).

[Reaction sequence 4 (genes listed for only part of it)]
1. L-Arginine => Agmatine. L-Arginine <=> Agmatine + CO2 (R00566, EC 4.1.1.19). Catalysed by arginine decarboxylase: speA (NCTC12917_01471).
2. Agmatine => Putrescine. Reaction R01157. No gene is listed for this step.
3. New starting compound: S-Adenosyl-L-methionine => S-Adenosylmethioninamine. Reaction R00178. No gene is listed for this step.
4. S-Adenosylmethioninamine + Putrescine => Spermidine. S-Adenosylmethioninamine + Putrescine <=> 5'-Methylthioadenosine + Spermidine (R01920, EC 2.5.1.16). Catalysed by spermidine synthase: speE (NCTC12917_04052).

[Further reactions]
  gamma-L-Glutamylputrescine => gamma-Glutamyl-gamma-aminobutyraldehyde. gamma-L-Glutamylputrescine + H2O + Oxygen <=> gamma-Glutamyl-gamma-aminobutyraldehyde + Ammonia + Hydrogen peroxide (R07415, EC 1.4.3.-). Catalysed by gamma-glutamylputrescine oxidase: puuB_1 (NCTC12917_03059), puuB_3 (NCTC12917_03603).
  (S)-1-Pyrroline-5-carboxylate <=> L-Proline. L-Proline + NAD+ <=> (S)-1-Pyrroline-5-carboxylate + NADH + H+ (R01248, EC 1.5.1.2). Catalysed by pyrroline-5-carboxylate reductase: proC.
  L-Ornithine => Putrescine. L-Ornithine <=> Putrescine + CO2 (R00670, EC 4.1.1.17). Catalysed by ornithine decarboxylase: odc (NCTC12917_03121).
  4-Guanidinobutanamide => 4-Guanidinobutanoate. 4-Guanidinobutanamide + H2O <=> 4-Guanidinobutanoate + Ammonia (R03180, EC 3.5.1.4). Catalysed by amidase: mdlY (NCTC12917_00784).
  4-Guanidinobutanal => 4-Guanidinobutanoate. 4-Guanidinobutanal + NAD+ + H2O <=> 4-Guanidinobutanoate + NADH + H+ (R03177, EC 1.2.1.54). Catalysed by 4-guanidinobutyraldehyde dehydrogenase / NAD-dependent aldehyde dehydrogenase: puuC (NCTC12917_04090).
  Agmatine => N-Carbamoylputrescine. Agmatine + H2O <=> N-Carbamoylputrescine + Ammonia (R01416, EC 3.5.3.12). Catalysed by agmatine deiminase: aguA_1 (NCTC12917_00783), aguA_2 (NCTC12917_03944).
  4-Aminobutyraldehyde => 4-Aminobutanoate. 4-Aminobutyraldehyde + NAD+ + H2O <=> 4-Aminobutanoate + NADH + H+ (R02549, EC 1.2.1.19, 1.2.1.-). Catalysed by aminobutyraldehyde dehydrogenase: prr (NCTC12917_03714); 4-guanidinobutyraldehyde dehydrogenase / NAD-dependent aldehyde dehydrogenase: puuC.
  Putrescine => 4-Aminobutyraldehyde. Putrescine + Pyruvate <=> 4-Aminobutyraldehyde + L-Alanine (R08714, EC 2.6.1.113). Catalysed by putrescine---pyruvate transaminase: spuC (NCTC12917_00135).
  Creatinine => N-Methylhydantoin. Creatinine + H2O <=> N-Methylhydantoin + Ammonia (R02922, EC 3.5.4.21). Catalysed by cytosine/creatinine deaminase: codA (NCTC12917_04211).
  L-Glutamate 5-semialdehyde => L-Glutamate. L-Glutamate 5-semialdehyde + NAD+ + H2O <=> L-Glutamate + NADH + H+ (R00245, EC 1.2.1.88). Catalysed by RHH-type transcriptional regulator, proline utilization regulon repressor / proline dehydrogenase / delta 1-pyrroline-5-carboxylate dehydrogenase: putA.
  (S)-1-Pyrroline-5-carboxylate => L-Glutamate. (S)-1-Pyrroline-5-carboxylate + NAD+ + 2 H2O <=> L-Glutamate + NADH + H+ (R00707, EC 1.2.1.88). Catalysed by RHH-type transcriptional regulator, proline utilization regulon repressor / proline dehydrogenase / delta 1-pyrroline-5-carboxylate dehydrogenase: putA.
  L-1-Pyrroline-3-hydroxy-5-carboxylate => Hydroxyproline. Hydroxyproline + NAD+ <=> L-1-Pyrroline-3-hydroxy-5-carboxylate + NADH + H+ (R03291, EC 1.5.1.2). Catalysed by pyrroline-5-carboxylate reductase: proC.
  L-1-Pyrroline-3-hydroxy-5-carboxylate => Hydroxyproline. Hydroxyproline + NADP+ <=> L-1-Pyrroline-3-hydroxy-5-carboxylate + NADPH + H+ (R03293, EC 1.5.1.2). Catalysed by pyrroline-5-carboxylate reductase: proC.
  L-4-Hydroxyglutamate semialdehyde => L-erythro-4-Hydroxyglutamate. L-erythro-4-Hydroxyglutamate + NADH + H+ <=> L-4-Hydroxyglutamate semialdehyde + NAD+ + H2O (R05051, EC 1.2.1.88). Catalysed by RHH-type transcriptional regulator, proline utilization regulon repressor / proline dehydrogenase / delta 1-pyrroline-5-carboxylate dehydrogenase: putA.
  L-erythro-4-Hydroxyglutamate => (4R)-4-Hydroxy-2-oxoglutarate. L-erythro-4-Hydroxyglutamate + 2-Oxoglutarate <=> (4R)-4-Hydroxy-2-oxoglutarate + L-Glutamate (R05052, EC 2.6.1.1). Catalysed by aspartate aminotransferase: aspC_2 (NCTC12917_02717).
  L-1-Pyrroline-3-hydroxy-5-carboxylate => L-erythro-4-Hydroxyglutamate. L-1-Pyrroline-3-hydroxy-5-carboxylate + NAD+ + 2 H2O <=> L-erythro-4-Hydroxyglutamate + NADH + H+ (R04444, EC 1.2.1.88). Catalysed by RHH-type transcriptional regulator, proline utilization regulon repressor / proline dehydrogenase / delta 1-pyrroline-5-carboxylate dehydrogenase: putA.
  L-1-Pyrroline-3-hydroxy-5-carboxylate => L-erythro-4-Hydroxyglutamate. L-1-Pyrroline-3-hydroxy-5-carboxylate + NADP+ + 2 H2O <=> L-erythro-4-Hydroxyglutamate + NADPH + H+ (R04445, EC 1.2.1.88). Catalysed by RHH-type transcriptional regulator, proline utilization regulon repressor / proline dehydrogenase / delta 1-pyrroline-5-carboxylate dehydrogenase: putA.

This pathway is Arginine and proline metabolism - Aeromonas encheleia.
KEGG pathway ael00330
Class: Metabolism > Amino acid metabolism

[Modules complete in this genome]
  Proline biosynthesis, glutamate => proline (M00015)
  Proline degradation, proline => glutamate (M00970)
